A KEGG organism pathway
Organism: Chryseobacterium taklimakanense (Prokaryotes > Bacteria > Bacteroidota > Chryseobacterium)
Projected from a reference pathway through KEGG orthologs, so not all of it need apply to this organism.

Reactions
- L-Selenocysteine => L-Alanine + Hydrogen selenide. L-Selenocysteine + Reduced acceptor <=> Hydrogen selenide + L-Alanine + Acceptor (R03599, EC 4.4.1.16). Catalysed by cysteine desulfurase / selenocysteine lyase: sufS (4412677_01760).
- Selenate => Adenylyl selenate. ATP + Selenate <=> Diphosphate + Adenylyl selenate (R04929, EC 2.7.7.4). Catalysed by sulfate adenylyltransferase subunit 1: cysNC (4412677_00451); sulfate adenylyltransferase subunit 2: cysD (4412677_00450).
- Se-Methyl-L-selenocysteine => Methaneselenol. Se-Methyl-L-selenocysteine + H2O <=> Pyruvate + Ammonia + Methaneselenol (R09366, EC 4.4.1.1). Catalysed by cystathionine gamma-lyase: metC (4412677_00992).
- Selenohomocysteine => L-Selenomethionine. Selenohomocysteine + 5-Methyltetrahydropteroyltri-L-glutamate <=> L-Selenomethionine + Tetrahydropteroyltri-L-glutamate (R09365, EC 2.1.1.13). Catalysed by 5-methyltetrahydrofolate--homocysteine methyltransferase: metH_1 (4412677_01960), metH_2 (4412677_01962).
- L-Selenomethionine => Methaneselenol. L-Selenomethionine + H2O <=> Methaneselenol + Ammonia + 2-Oxobutanoate (R04770, EC 4.4.1.1, 4.4.1.11). Catalysed by cystathionine gamma-lyase: metC; methionine-gamma-lyase: mdeA_1 (4412677_00856).
- L-Selenomethionine => Selenomethionyl-tRNA(Met). ATP + L-Selenomethionine + tRNA(Met) <=> AMP + Diphosphate + Selenomethionyl-tRNA(Met) (R04773, EC 6.1.1.10). Catalysed by methionyl-tRNA synthetase: metG (4412677_02651).
- Selenite => Hydrogen selenide. Hydrogen selenide + 3 NADP+ + 3 H2O <=> Selenite + 3 NADPH + 5 H+ (R03596, EC 1.8.1.9). Catalysed by thioredoxin reductase (NADPH): trxB (4412677_00412), 4412677_02436.
- Methylselenic acid => Methaneselenol. 2 NADPH + 2 H+ + Methylselenic acid <=> 2 NADP+ + 2 H2O + Methaneselenol (R09372, EC 1.8.1.9). Catalysed by thioredoxin reductase (NADPH): trxB, 4412677_02436.

The pathway described above: Selenocompound metabolism - Chryseobacterium taklimakanense
KEGG pathway ctak00450
Class: Metabolism > Metabolism of other amino acids
